# PRR19
Organism: Homo sapiens
Evidence: text mining, prediction, high-throughput screens or automatic expansion of pathway diagrams; not curated as such by hand
Identifier: A6NJB7
Protein name: Proline-rich protein 19

Text-mined or predicted regulation:
- Transcription factors without a cited paper, each regulates transcription of PRR19: CTCF, E2F4, EGR1, ETS1 [PAZAR, DoRothEA confidence D]; EP300 [ENCODE-proximal]; SNAPC4 [ARACNe-GTEx, ReMap, DoRothEA confidence C]